One subsystem of 74940 (GEMsforTrophicLevels), a genome-scale metabolic model of Oncorhynchus tshawytscha: 8 reactions and 18 genes.

1. HMR_3356, EC 1.3.3.6
   (13Z)-eicosenoyl-CoA + O2 → H2O2 + trans,cis-2,13-eicosadienoyl-CoA  (peroxisome)
   Genes: ENSOTSG00005000194 or acox1 or ENSOTSG00005029579 or acox3

2. HMR_3357, EC 4.2.1.17
   H2O + trans,cis-2,13-eicosadienoyl-CoA → 3(S)-hydroxy-13-cis-eicosenoyl-CoA  (peroxisome)
   Genes: (LOC112256902 or hadhab) and (ENSOTSG00005018126 or ENSOTSG00005019144 or ENSOTSG00005021033 or ENSOTSG00005021121) and (LOC112228024 or LOC112215615) and ehhadh

3. HMR_3358, EC 1.1.1.35, 1.1.1.211
   3(S)-hydroxy-13-cis-eicosenoyl-CoA + NAD+ → 3-oxo-13-cis-eicosenoyl-CoA + H+ + NADH  (peroxisome)
   Genes: (hsd17b4 or LOC112264155) and acaa1 and ehhadh

4. HMR_3359, EC 2.3.1.16
   3-oxo-13-cis-eicosenoyl-CoA + CoA → acetyl-CoA + cis-vaccenoyl-CoA  (peroxisome)
   Genes: (LOC112257528 or myo5b) and acaa1

5. HMR_3360, EC 1.3.3.6
   cis-vaccenoyl-CoA + O2 → H2O2 + trans,cis-octadeca-2,11-dienoyl-CoA  (peroxisome)
   Genes: ENSOTSG00005000194 or acox1 or ENSOTSG00005029579 or acox3

6. HMR_3361, EC 4.2.1.17
   H2O + trans,cis-octadeca-2,11-dienoyl-CoA → (S)-3-hydroxy-11-cis-octadecenoyl-CoA  (peroxisome)
   Genes: (LOC112256902 or hadhab) and (ENSOTSG00005018126 or ENSOTSG00005019144 or ENSOTSG00005021033 or ENSOTSG00005021121) and (LOC112228024 or LOC112215615) and ehhadh

7. HMR_3362, EC 1.1.1.35, 1.1.1.211
   (S)-3-hydroxy-11-cis-octadecenoyl-CoA + NAD+ → 3-oxo-11-cis-octadecenoyl-CoA + H+ + NADH  (peroxisome)
   Genes: (hsd17b4 or LOC112264155) and acaa1 and ehhadh

8. HMR_3363, EC 2.3.1.16
   3-oxo-11-cis-octadecenoyl-CoA + CoA → acetyl-CoA + palmitoleoyl-CoA  (peroxisome)
   Genes: (LOC112257528 or myo5b) and acaa1

Genes: ENSOTSG00005000194, acox1, ENSOTSG00005029579, acox3, LOC112256902, hadhab, ENSOTSG00005018126, ENSOTSG00005019144, ENSOTSG00005021033, ENSOTSG00005021121, LOC112228024, LOC112215615, ehhadh, hsd17b4, LOC112264155, acaa1, LOC112257528, myo5b

Subsystem: Beta oxidation of unsaturated fatty acids (n-7) (peroxisomal)